MapMan bin: Protein modification > phosphorylation > TKL protein kinase superfamily > protein kinase (PERK-related)
Species: Oryza sativa ssp. japonica
Database: MapMan bin assignment (PLAZA 5.0)
Identifier: 18.4.1.32
Parent bin: Protein modification > phosphorylation > TKL protein kinase superfamily

Genes assigned to this bin (2):
- LOC9267456 (inactive protein kinase SELMODRAFT_444075)
- LOC4324606 (inactive protein kinase SELMODRAFT_444075)
